RNA polymerase - Vagococcus hydrophili
KEGG pathway vhy03020
Organism: Vagococcus hydrophili (Prokaryotes > Bacteria > Bacilli > Vagococcus)
Derived from the reference map by orthology, which does not show that the pathway is active here.
Class: Genetic Information Processing > Transcription

## Genes
- rpoB (G7082_07620): DNA-directed RNA polymerase subunit beta [K03043; EC 2.7.7.6]
- rpoC (G7082_07625): DNA-directed RNA polymerase subunit beta' [K03046; EC 2.7.7.6]
- G7082_05745: DNA-directed RNA polymerase subunit alpha [K03040; EC 2.7.7.6]
- G7082_04250: DNA-directed RNA polymerase subunit omega [K03060; EC 2.7.7.6]
- rpoE (G7082_00490): DNA-directed RNA polymerase subunit delta [K03048]
